Organism: Conchiformibius steedae. Proteins placed by automatic annotation (unreviewed entries).

Sub-pathway: (S)-dihydroorotate from bicarbonate
Step 1 of 3: carbamoyl-phosphate synthase (glutamine-hydrolyzing) (EC 6.3.5.5); glutaminase (EC 3.5.1.2). Genes: carA (EII21_05215, A0A3P2A4J3)
  hydrogencarbonate + L-glutamine + 2 ATP + H2O = carbamoyl phosphate + L-glutamate + 2 ADP + phosphate + 2 H(+) [RHEA:18633]
  L-glutamine + H2O = L-glutamate + NH4(+) [RHEA:15889]
Step 1 of 3: carbamoyl-phosphate synthase (glutamine-hydrolyzing) (EC 6.3.5.5); carbamoyl-phosphate synthase (ammonia) (EC 6.3.4.16). Genes: carB (EII21_05245, A0A3P2A7T2)
  hydrogencarbonate + L-glutamine + 2 ATP + H2O = carbamoyl phosphate + L-glutamate + 2 ADP + phosphate + 2 H(+) [RHEA:18633]
  hydrogencarbonate + NH4(+) + 2 ATP = carbamoyl phosphate + 2 ADP + phosphate + 2 H(+) [RHEA:18029]
Step 2 of 3: aspartate carbamoyltransferase (EC 2.1.3.2). Genes: pyrB (EII21_02800, A0A3P2A7J3)
  carbamoyl phosphate + L-aspartate = N-carbamoyl-L-aspartate + phosphate + H(+) [RHEA:20013]
Step 3 of 3: dihydroorotase (EC 3.5.2.3). Genes: pyrC (EII21_02155, A0A3P2A8U2)
  (S)-dihydroorotate + H2O = N-carbamoyl-L-aspartate + H(+) [RHEA:24296]

Sub-pathway: orotate from (S)-dihydroorotate (quinone route)
Step 1 of 1: dihydroorotate dehydrogenase (quinone) (EC 1.3.5.2). Genes: pyrD (EII21_09195, A0A3P2A336)
  (S)-dihydroorotate + a quinone = orotate + a quinol [RHEA:30187]

Sub-pathway: UMP from orotate
Step 1 of 2: orotate phosphoribosyltransferase (EC 2.4.2.10). Genes: pyrE (EII21_01570, A0A3P2A9U0)
  orotidine 5'-phosphate + diphosphate = orotate + 5-phospho-alpha-D-ribose 1-diphosphate [RHEA:10380]
Step 2 of 2: orotidine-5'-phosphate decarboxylase (EC 4.1.1.23). Genes: pyrF (EII21_02310, A0A3P2A791)
  orotidine 5'-phosphate + H(+) = UMP + CO2 [RHEA:11596]

Pathway: UMP biosynthesis via de novo pathway (pyrimidine metabolism) in Conchiformibius steedae.
